Organism: Bacillus gaemokensis. Proteins placed by automatic annotation (unreviewed entries).

Sub-pathway: L-alanine and anthranilate from L-kynurenine
Step 1 of 1: kynureninase (EC 3.7.1.3). Genes: kynU (BAGA_16080, A0A073KKA4)
  L-kynurenine + H2O = anthranilate + L-alanine + H(+) [RHEA:16813]
  3-hydroxy-L-kynurenine + H2O = 3-hydroxyanthranilate + L-alanine + H(+) [RHEA:25143]

Pathway: L-kynurenine degradation (amino-acid degradation) in Bacillus gaemokensis.
